Organism: Caenorhabditis elegans

Reactions catalysed
N'-Formylkynurenine + Water => L-Kynurenine + Formic acid
Formylanthranilic acid + Water => 2-Aminobenzoic acid + Formic acid
5-Hydroxy-N-formylkynurenine + Water => 5-Hydroxykynurenine + Formic acid

Enzyme or complex: Kynurenine formamidase (ArylForMamiDase, afmd-1, UniProt Q18974)